EMBL GEMs Cupriavidus necator N 1: Methionine Metabolism
Organism: Cupriavidus necator N 1
17 reactions and 20 genes.
The model file names no subsystems; reactions are grouped by the subsystem or pathway that their identifiers have in BiGG, VMH, KEGG or MetaCyc, so a group may be only a fragment of its pathway.

1. Homoserine O trans acetylase (HSERTA), EC 2.3.1.31
   Acetyl-CoA + L-Homoserine <-> CoA + O Acetyl L homoserine  (cytosol)
   Genes: WP_013955727.1 or WP_013956298.1 or (WP_013955294.1 and WP_013955295.1)

2. O acetylhomoserine  thiol  lyase (AHSERL2), EC 2.5.1.49
   Hydrogen sulfide + O Acetyl L homoserine -> Acetate + H+ + L-Homocysteine  (cytosol)
   Genes: WP_013953830.1 or WP_013956298.1

3. Adenosylhomocysteinase (AHCi), EC 3.3.1.1
   S-Adenosyl-L-homocysteine + H2O <-> Adenosine + L-Homocysteine  (cytosol)
   Genes: WP_010813332.1

4. Cystathionine beta synthase (CYSTS), EC 4.2.1.22
   L-Homocysteine + L-Serine -> L-Cystathionine + H2O  (cytosol)
   Genes: WP_013953137.1

5. Cystathionine b-lyase (CYSTL), EC 4.4.1.8
   L-Cystathionine + H2O -> L-Homocysteine + Ammonium + Pyruvate  (cytosol)
   Genes: WP_013956298.1 or WP_013956921.1

6. Methionine synthase (METS), EC 2.1.1.13
   5-Methyltetrahydrofolate + L-Homocysteine -> H+ + L-Methionine + 5,6,7,8-Tetrahydrofolate  (cytosol)
   Genes: WP_013953228.1 or WP_013955236.1

7. Methionine adenosyltransferase (METAT), EC 2.5.1.6
   ATP + H2O + L-Methionine -> S-Adenosyl-L-methionine + Phosphate + Diphosphate  (cytosol)
   Genes: WP_013958673.1 or WP_029047350.1

8. Cytosine 5 methyltransferase (CYTOM), EC 2.1.1.37
   S-Adenosyl-L-methionine + Cytosine <-> S-Adenosyl-L-homocysteine + H+ + 5-Methylcytosine  (cytosol)

9. S-adenosylhomocysteine nucleosidase (AHCYSNS), EC 3.2.2.9
   S-Adenosyl-L-homocysteine + H2O -> Adenine + S-Ribosyl-L-homocysteine  (cytosol)
   Genes: WP_013958130.1

10. Methionine oxidation (spontaneous) (METOX1s)
   Hydrogen peroxide + L-Methionine -> H2O + L-Methionine Sulfoxide  (cytosol)
   Genes: none (spontaneous)

11. L-methionine-S-oxide reductase (METSOXR1), EC 1.8.4.14
   L-Methionine Sulfoxide + Reduced thioredoxin -> H2O + L-Methionine + Oxidized thioredoxin  (cytosol)
   Genes: WP_013957602.1 or (WP_010814265.1 and WP_013957602.1) or (WP_013952898.1 and WP_013957602.1) or (WP_013957581.1 and WP_013957602.1) or (WP_013957602.1 and WP_013957994.1)

12. Methionine oxidation 2 (spontaneous) (METOX2s)
   Hydrogen peroxide + L-Methionine -> H2O + L-methionine-R-sulfoxide  (cytosol)
   Genes: none (spontaneous)

13. L-methionine-R-sulfoxide reductase (METSOXR2), EC 1.8.4.14
   L-methionine-R-sulfoxide + Reduced thioredoxin -> H2O + L-Methionine + Oxidized thioredoxin  (cytosol)
   Genes: WP_013957602.1 or WP_013958646.1 or (WP_010814265.1 and WP_013956525.1) or (WP_013952898.1 and WP_013956525.1) or (WP_013956525.1 and WP_013957581.1) or (WP_013956525.1 and WP_013957994.1)

14. METS (METS_1), EC 2.1.1.13
   5-Methyltetrahydrofolate + L-Homocysteine -> L-Methionine + 5,6,7,8-Tetrahydrofolate  (cytosol)
   Genes: WP_013953228.1 or WP_013955236.1

15. Homoserine O-succinyltransferase (HSST), EC 2.3.1.46
   L-Homoserine + Succinyl-CoA -> CoA + O-Succinyl-L-homoserine  (cytosol)

16. O-succinylhomoserine lyase (L-cysteine) (SHSL1), EC 2.5.1.48
   L-Cysteine + O-Succinyl-L-homoserine -> L-Cystathionine + H+ + Succinate  (cytosol)
   Genes: WP_013956298.1

17. O-succinylhomoserine lyase (H2S) (SHSL2r), EC 2.5.1.48
   Hydrogen sulfide + O-Succinyl-L-homoserine -> H+ + L-Homocysteine + Succinate  (cytosol)
   Genes: WP_013956298.1

Genes: WP_010813332.1, WP_013958130.1, WP_013953830.1, WP_013956298.1, WP_013956921.1, WP_013953137.1, WP_013955727.1, WP_013955294.1, WP_013955295.1, WP_013958673.1, WP_029047350.1, WP_013953228.1, WP_013955236.1, WP_013957602.1, WP_010814265.1, WP_013952898.1, WP_013957581.1, WP_013957994.1, WP_013958646.1, WP_013956525.1